# Chlorocyclohexane and chlorobenzene degradation - Sphingomonas psychrotolerans
KEGG pathway sphc00361
Organism: Sphingomonas psychrotolerans (Prokaryotes > Bacteria > Alphaproteobacteria > Sphingomonas)
Genes are placed on KEGG's reference pathway by orthology. The organism may not use every step.
Class: Metabolism > Xenobiotics biodegradation and metabolism

[Reactions]
- 2,5-Dichloro-carboxymethylenebut-2-en-4-olide => 2,5-Dichloro-4-oxohex-2-enedioate. 2,5-Dichloro-carboxymethylenebut-2-en-4-olide + H2O <=> 2,5-Dichloro-4-oxohex-2-enedioate (R06835, EC 3.1.1.45). Catalysed by carboxymethylenebutenolidase: CVN68_12300, CVN68_15025, CVN68_22380.
- Chloroacetic acid => Glycolate. Chloroacetic acid + H2O <=> Glycolate + Hydrochloric acid (R05287, EC 3.8.1.2). Catalysed by 2-haloacid dehalogenase: CVN68_18790.
- cis-2-Chloro-4-carboxymethylenebut-2-en-1,4-olide => 2-Chloromaleylacetate. cis-2-Chloro-4-carboxymethylenebut-2-en-1,4-olide + H2O <=> 2-Chloromaleylacetate (R05511, EC 3.1.1.45). Catalysed by carboxymethylenebutenolidase: CVN68_12300, CVN68_15025, CVN68_22380.
- trans-4-Carboxymethylenebut-2-en-4-olide => 2-Maleylacetate. trans-4-Carboxymethylenebut-2-en-4-olide + H2O <=> 2-Maleylacetate (R06838, EC 3.1.1.45). Catalysed by carboxymethylenebutenolidase: CVN68_12300, CVN68_15025, CVN68_22380.
- cis-4-Carboxymethylenebut-2-en-4-olide => 2-Maleylacetate. cis-4-Carboxymethylenebut-2-en-4-olide + H2O <=> 2-Maleylacetate (R03893, EC 3.1.1.45). Catalysed by carboxymethylenebutenolidase: CVN68_12300, CVN68_15025, CVN68_22380.
- Protoanemonin => cis-Acetylacrylate. Protoanemonin + H2O <=> cis-Acetylacrylate (R05510, EC 3.1.1.45). Catalysed by carboxymethylenebutenolidase: CVN68_12300, CVN68_15025, CVN68_22380.
- 2,3,5-Trichlorodienelactone => 2,3,5-Trichloromaleylacetate. 2,3,5-Trichlorodienelactone + H2O <=> 2,3,5-Trichloromaleylacetate (R09136, EC 3.1.1.45). Catalysed by carboxymethylenebutenolidase: CVN68_12300, CVN68_15025, CVN68_22380.

[Compounds on the reference map, across all species]
CO2; Succinate; Catechol; Phenol; Glycolate; Hydroquinone; 2-Hydroxymuconate semialdehyde; Benzene; 4-Chlorophenol; 2-Maleylacetate; 4-Chlorocatechol; Pentachlorophenol; 2,4-Dichlorophenol; Benzene-1,2,4-triol; 3,5-Dichlorocatechol; Tetrachlorohydroquinone; 2-Chloro-cis,cis-muconate; 3-Chloro-cis,cis-muconate; 2,4-Dichlorophenoxyacetate; 2,4-Dichloro-cis,cis-muconate; cis-1,2-Dihydrobenzene-1,2-diol; cis-4-Carboxymethylenebut-2-en-4-olide; 2-Chloro-2,5-dihydro-5-oxofuran-2-acetate; cis-2-Chloro-4-carboxymethylenebut-2-en-1,4-olide; trans-2-Chloro-4-carboxymethylenebut-2-en-1,4-olide; 3-Chlorocatechol; 6-Chlorobenzene-1,2,4-triol; 2-Chloromaleylacetate; 1,2,4-Trichlorobenzene; gamma-Pentachlorocyclohexene; 1,3,4,6-Tetrachloro-1,4-cyclohexadiene; 2,4,5-Trichloro-2,5-cyclohexadiene-1-ol; 2,5-Dichloro-2,5-cyclohexadiene-1,4-diol; 2,5-Dichlorohydroquinone; Chlorohydroquinone; 2,5-Dichlorophenol; cis,cis-4-Hydroxymuconic semialdehyde; Chloroacetic acid; beta-1,2,3,4,5,6-Hexachlorocyclohexane; delta-3,4,5,6-Tetrachlorocyclohexene; Chlorobenzene; Lindane; 4-Chlorophenoxyacetate; 5-Chloro-2-hydroxymuconic semialdehyde; Protoanemonin; cis-Acetylacrylate; 1,4-Dichlorobenzene; 3,6-Dichloro-cis-1,2-dihydroxycyclohexa-3,5-diene; 3,6-Dichlorocatechol; 2,5-Dichloro-cis,cis-muconate; 2,6-Dichlorophenol; 2,6-Dichlorohydroquinone; 2,4,6-Trichlorophenol; 2,3,6-Trichlorohydroquinone; 2,4,5-Trichlorophenoxyacetic acid; 2,4,5-Trichlorophenol; 5-Chloro-1,2,4-trihydroxybenzene; 2-Hydroxy-1,4-benzoquinone; 5,6-Dichloro-1,3-cyclohexadiene; 3,4,6-Trichlorocatechol; 3,4,6-Trichloro-cis-1,2-dihydroxycyclohexa-3,5-diene; 2,3,5-Trichloro-cis,cis-muconate; 2,5-Dichloro-carboxymethylenebut-2-en-4-olide; 2,5-Dichloro-4-oxohex-2-enedioate; 2-Chloro-3-oxoadipate; 3-Chloro-cis-1,2-dihydroxycyclohexa-3,5-diene; trans-4-Carboxymethylenebut-2-en-4-olide; 2,4-Dichloroaniline; 4-Chloroaniline; beta-2,3,4,5,6-Pentachlorocyclohexanol; beta-2,3,5,6-Tetrachloro-1,4-cyclohexanediol; 3-Chloro-2-hydroxymuconic semialdehyde; 1,2,3,4-Tetrachlorobenzene; cis-Chlorobenzene dihydrodiol; Tetrachlorocatechol; Tetrachloro-cis,cis-muconate; 2,3,5-Trichlorodienelactone; 2,3,5-Trichloromaleylacetate; 2,4-Dichloro-3-oxoadipate; Chloranil; 2,6-Dichloro-p-benzoquinone; 2,5-Dichloro-p-benzoquinone; 5-Chloro-2-hydroxy-p-benzoquinone

[Related pathways]
- Citrate cycle (TCA cycle); Benzoate degradation; Glyoxylate and dicarboxylate metabolism
